Glutathione biosynthesis in Spermophilus dauricus

Class: Sulfur metabolism. Proteins placed by automatic annotation (unreviewed entries).

Sub-pathway: glutathione from L-cysteine and L-glutamate
Step 1 of 2: glutamate--cysteine ligase (EC 6.3.2.2). Genes: ENSSDAG00000019319.1 (A0A8C9QAQ0)
  L-cysteine + L-glutamate + ATP = gamma-L-glutamyl-L-cysteine + ADP + phosphate + H(+) [RHEA:13285]
Step 2 of 2: glutathione synthase (EC 6.3.2.3). Genes: ENSSDAG00000019366.1 (A0A8C9QFI8)
  gamma-L-glutamyl-L-cysteine + glycine + ATP = glutathione + ADP + phosphate + H(+) [RHEA:13557]

Not placed at a step:
Other members. Genes: ENSSDAG00000022255.1 (A0A8C9QPW4)
